Pyrimidine salvage in Micavibrio aeruginosavorus ARL-13

Genome GCF_000226315.1 (Bdellovibrionota); 5 of 11 orthologous groups present.

- Cdd, Cytidine deaminase (COG0295; EC 3.5.4.5): MICA_RS11325 (WP_014103905.1, 337 aa)
  (1) cytidine + H2O + H(+) = uridine + NH4(+). (2) 2'-deoxycytidine + H2O + H(+) = 2'-deoxyuridine + NH4(+)
- Upp, Uracil phosphoribosyltransferase (COG0035; EC 2.4.2.9): MICA_RS01430 (WP_014101879.1, 223 aa)
  UMP + diphosphate = 5-phospho-alpha-D-ribose 1-diphosphate + uracil
- DeoA, Thymidine phosphorylase (COG0213; EC 2.4.2.4): MICA_RS08645 (WP_014103361.1, 442 aa)
  thymidine + phosphate = 2-deoxy-alpha-D-ribose 1-phosphate + thymine
- NrdB, Ribonucleotide reductase beta subunit (COG0208; EC 1.17.4.1): MICA_RS11260 (WP_041794101.1, 359 aa)
  a 2'-deoxyribonucleoside 5'-diphosphate + [thioredoxin]-disulfide + H2O = a ribonucleoside 5'-diphosphate + [thioredoxin]-dithiol
- NrdA, Ribonucleotide reductase alpha subunit (COG0209; EC 1.17.4.1): MICA_RS11215 (WP_014103883.1, 610 aa)
  a 2'-deoxyribonucleoside 5'-diphosphate + [thioredoxin]-disulfide + H2O = a ribonucleoside 5'-diphosphate + [thioredoxin]-dithiol
Not found in this genome: SsnA (COG0402), PyrR (COG2065), Udk (COG0572), Tdk (COG1435), Udp (COG2820), URH1 (COG1957)
